Pathway: Taurine and hypotaurine metabolism - Chloracidobacterium sp. MS 40/45
KEGG pathway chlo00430
Organism: Chloracidobacterium sp. MS 40/45 (Prokaryotes > Bacteria > Acidobacteriota > Chloracidobacterium)
Projected from a reference pathway through KEGG orthologs, so not all of it need apply to this organism.
Class: Metabolism > Metabolism of other amino acids

Phosphate acetyltransferase-acetate kinase pathway, acetyl-CoA => acetate (module M00579, complete in this genome)
1. Acetyl-CoA <=> Acetyl phosphate. Acetyl-CoA + Orthophosphate <=> CoA + Acetyl phosphate (R00230, EC 2.3.1.8). Catalysed by phosphate acetyltransferase: pta (J8C02_09385).
2. Acetyl phosphate <=> Acetate. ATP + Acetate <=> ADP + Acetyl phosphate (R00315, EC 2.7.2.1). Catalysed by acetate kinase: J8C02_12500.

Further reactions
- Taurine => 5-L-Glutamyl-taurine. (5-L-Glutamyl)-peptide + Taurine <=> Peptide + 5-L-Glutamyl-taurine (R01687, EC 2.3.2.2). Catalysed by gamma-glutamyltranspeptidase / glutathione hydrolase: ggt (J8C02_11440), ggt (J8C02_11485).

Modules complete in this genome
- Phosphate acetyltransferase-acetate kinase pathway, acetyl-CoA => acetate (M00579)
